Organism: Allium sativum
Source: MapMan bin assignment (PLAZA 5.0)

Genes assigned to this bin (7):
Asa6G01967, Asa6G01968, Asa6G01956, Asa6G05243, Asa7G03981, Asa5G00562, Asa1G01017

MapMan bin: RNA biosynthesis > RNA polymerase III-dependent transcription > TFIIIf transcription factor heterodimer > small subunit
Identifier: 15.4.6.1
Parent bin: RNA biosynthesis > RNA polymerase III-dependent transcription > TFIIIf transcription factor heterodimer
